Clusters of the STRING functional association network
Organism: Ixodes scapularis

Cytoplasmic dynein complex: B7P151_IXOSC, B7P915_IXOSC, B7PKN5_IXOSC, B7PQT0_IXOSC, B7PZY9_IXOSC, B7Q0L4_IXOSC, B7Q0V5_IXOSC, B7Q609_IXOSC, B7Q7Z5_IXOSC, B7QJH3_IXOSC
Dynein heavy chain binding, and Roadblock/LC7 domain: B7P915_IXOSC, B7PKN5_IXOSC, B7PZY9_IXOSC, B7Q0L4_IXOSC, B7Q7Z5_IXOSC
Dynactin complex, and Dynein light intermediate chain binding: B7P8R0_IXOSC, B7PEE3_IXOSC, B7PFP9_IXOSC, B7PH72_IXOSC, B7PUP5_IXOSC, B7PXJ8_IXOSC, B7Q243_IXOSC, B7Q5U5_IXOSC, B7Q608_IXOSC, B7Q631_IXOSC, B7Q9F4_IXOSC, B7QAD6_IXOSC, B7QDE8_IXOSC, B7QEP8_IXOSC, B7QFL1_IXOSC, B7QGF1_IXOSC
Dynactin complex, and Actin, conserved site: B7PEE3_IXOSC, B7PFP9_IXOSC, B7PUP5_IXOSC, B7PXJ8_IXOSC, B7Q243_IXOSC, B7Q5U5_IXOSC, B7Q631_IXOSC, B7Q9F4_IXOSC, B7QAD6_IXOSC, B7QDE8_IXOSC, B7QEP8_IXOSC
Dynactin complex: B7PEE3_IXOSC, B7PFP9_IXOSC, B7PXJ8_IXOSC, B7Q631_IXOSC, B7Q9F4_IXOSC, B7QEP8_IXOSC
NudC family, and Mitotic centrosome separation: B7PZ16_IXOSC, B7Q737_IXOSC, B7QH59_IXOSC, B7QKB6_IXOSC, B7QM03_IXOSC
Intraciliary transport particle, and Glucose-methanol-choline oxidoreductase: B7P129_IXOSC, B7P1I5_IXOSC, B7P3S6_IXOSC, B7P7E8_IXOSC, B7PB78_IXOSC, B7PBP2_IXOSC, B7PEA5_IXOSC, B7PGD6_IXOSC, B7PGX0_IXOSC, B7PI24_IXOSC, B7PIZ7_IXOSC, B7PK02_IXOSC, B7PMS6_IXOSC, B7PNY4_IXOSC, B7PQK9_IXOSC, B7PSB4_IXOSC, B7PW80_IXOSC, B7PX83_IXOSC, B7PYY4_IXOSC, B7PZ92_IXOSC, B7PZM1_IXOSC, B7Q062_IXOSC, B7Q3B8_IXOSC, B7Q4M0_IXOSC, B7Q4S6_IXOSC, B7Q8U1_IXOSC, B7QAW0_IXOSC, B7QDT7_IXOSC, B7QG95_IXOSC, B7QHD5_IXOSC, B7QJV0_IXOSC, B7QLC9_IXOSC, B7QLH3_IXOSC, B7QMD1_IXOSC, B7QNY7_IXOSC
Intraciliary transport particle, and Glucose-methanol-choline oxidoreductase: B7P129_IXOSC, B7P1I5_IXOSC, B7P3S6_IXOSC, B7P7E8_IXOSC, B7PB78_IXOSC, B7PBP2_IXOSC, B7PEA5_IXOSC, B7PGD6_IXOSC, B7PGX0_IXOSC, B7PIZ7_IXOSC, B7PK02_IXOSC, B7PMS6_IXOSC, B7PNY4_IXOSC, B7PSB4_IXOSC, B7PW80_IXOSC, B7PX83_IXOSC, B7PYY4_IXOSC, B7PZ92_IXOSC, B7PZM1_IXOSC, B7Q062_IXOSC, B7Q3B8_IXOSC, B7Q8U1_IXOSC, B7QAW0_IXOSC, B7QDT7_IXOSC, B7QG95_IXOSC, B7QHD5_IXOSC, B7QJV0_IXOSC, B7QLC9_IXOSC, B7QMD1_IXOSC, B7QNY7_IXOSC
Intraciliary transport particle, and Glucose-methanol-choline oxidoreductase: B7P129_IXOSC, B7P1I5_IXOSC, B7P3S6_IXOSC, B7P7E8_IXOSC, B7PBP2_IXOSC, B7PEA5_IXOSC, B7PGD6_IXOSC, B7PGX0_IXOSC, B7PIZ7_IXOSC, B7PMS6_IXOSC, B7PNY4_IXOSC, B7PSB4_IXOSC, B7PYY4_IXOSC, B7PZ92_IXOSC, B7PZM1_IXOSC, B7Q062_IXOSC, B7Q8U1_IXOSC, B7QAW0_IXOSC, B7QDT7_IXOSC, B7QG95_IXOSC, B7QHD5_IXOSC, B7QJV0_IXOSC, B7QLC9_IXOSC, B7QMD1_IXOSC, B7QNY7_IXOSC
Intraciliary transport particle, and Glucose-methanol-choline oxidoreductase: B7P3S6_IXOSC, B7P7E8_IXOSC, B7PBP2_IXOSC, B7PEA5_IXOSC, B7PGD6_IXOSC, B7PGX0_IXOSC, B7PIZ7_IXOSC, B7PMS6_IXOSC, B7PNY4_IXOSC, B7PSB4_IXOSC, B7PYY4_IXOSC, B7PZ92_IXOSC, B7PZM1_IXOSC, B7Q8U1_IXOSC, B7QDT7_IXOSC, B7QG95_IXOSC, B7QHD5_IXOSC, B7QLC9_IXOSC, B7QMD1_IXOSC, B7QNY7_IXOSC
Intraciliary transport particle: B7P3S6_IXOSC, B7P7E8_IXOSC, B7PEA5_IXOSC, B7PGD6_IXOSC, B7PGX0_IXOSC, B7PMS6_IXOSC, B7PSB4_IXOSC, B7PYY4_IXOSC, B7PZ92_IXOSC, B7PZM1_IXOSC, B7Q8U1_IXOSC, B7QDT7_IXOSC, B7QHD5_IXOSC, B7QNY7_IXOSC
Intraciliary transport particle B: B7P7E8_IXOSC, B7PGD6_IXOSC, B7PMS6_IXOSC, B7PYY4_IXOSC, B7Q8U1_IXOSC, B7QHD5_IXOSC, B7QNY7_IXOSC
Intraciliary transport particle A: B7P3S6_IXOSC, B7PEA5_IXOSC, B7PSB4_IXOSC, B7PZ92_IXOSC, B7PZM1_IXOSC
ANK repeat: B7P2Q2_IXOSC, B7P747_IXOSC, B7P9H3_IXOSC, B7PE62_IXOSC, B7PGR2_IXOSC, B7PJV7_IXOSC, B7PLD5_IXOSC, B7PN14_IXOSC, B7PRW5_IXOSC, B7PVM1_IXOSC, B7PW93_IXOSC, B7PZ33_IXOSC, B7Q2Y0_IXOSC, B7Q546_IXOSC, B7Q5S3_IXOSC, B7Q763_IXOSC, B7Q7Q4_IXOSC, B7Q910_IXOSC, B7QBR9_IXOSC, B7QCZ0_IXOSC, B7QDY1_IXOSC, B7QEJ6_IXOSC, B7QGZ7_IXOSC
ANK repeat: B7P2Q2_IXOSC, B7P9H3_IXOSC, B7PGR2_IXOSC, B7PJV7_IXOSC, B7PLD5_IXOSC, B7PRW5_IXOSC, B7PVM1_IXOSC, B7PW93_IXOSC, B7PZ33_IXOSC, B7Q2Y0_IXOSC, B7Q546_IXOSC, B7Q5S3_IXOSC, B7Q763_IXOSC, B7Q7Q4_IXOSC, B7Q910_IXOSC, B7QBR9_IXOSC, B7QDY1_IXOSC, B7QEJ6_IXOSC
Mixed, incl. Ankyrin repeat, and Negative regulation of cytokinesis: B7P2Q2_IXOSC, B7P9H3_IXOSC, B7PJV7_IXOSC, B7PRW5_IXOSC, B7PVM1_IXOSC, B7PW93_IXOSC, B7Q546_IXOSC, B7Q763_IXOSC, B7Q910_IXOSC, B7QBR9_IXOSC, B7QDY1_IXOSC
Mixed, incl. Ankyrin repeat, and Negative regulation of cytokinesis: B7PRW5_IXOSC, B7PVM1_IXOSC, B7Q546_IXOSC, B7Q763_IXOSC, B7Q910_IXOSC, B7QDY1_IXOSC
Mixed, incl. SOCS box-like domain superfamily, and Protein palmitoylation: B7P2Q2_IXOSC, B7P9H3_IXOSC, B7PJV7_IXOSC, B7PW93_IXOSC, B7QBR9_IXOSC
Mixed, incl. Myosin phosphatase regulator activity, and JNK cascade: B7PGR2_IXOSC, B7PLD5_IXOSC, B7PZ33_IXOSC, B7Q2Y0_IXOSC, B7Q5S3_IXOSC, B7Q7Q4_IXOSC
Mixed, incl. Peptidase A2A, retrovirus, catalytic, and Regulation of ubiquitin-protein transferase activity: B7P747_IXOSC, B7PE62_IXOSC, B7PN14_IXOSC, B7QCZ0_IXOSC, B7QGZ7_IXOSC
Mixed, incl. Serine/threonine-protein kinase pim-1/2/3, and Determination of left/right symmetry: B7P869_IXOSC, B7P9I3_IXOSC, B7PHD8_IXOSC, B7PUG1_IXOSC, B7Q7Q3_IXOSC
Mixed, incl. Voltage-gated calcium channel activity, and Voltage-dependent channel domain superfamily: B7P170_IXOSC, B7P418_IXOSC, B7P419_IXOSC, B7P539_IXOSC, B7P6D7_IXOSC, B7P6U1_IXOSC, B7P9A8_IXOSC, B7PAQ5_IXOSC, B7PAT6_IXOSC, B7PGF0_IXOSC, B7PJ89_IXOSC, B7PJ91_IXOSC, B7PJB1_IXOSC, B7PK07_IXOSC, B7PS14_IXOSC, B7PWW7_IXOSC, B7PWY3_IXOSC, B7PXF1_IXOSC, B7PXF2_IXOSC, B7PYX1_IXOSC, B7Q621_IXOSC, B7QA27_IXOSC, B7QGD5_IXOSC, B7QHV2_IXOSC, B7QJG6_IXOSC, B7QP14_IXOSC
Mixed, incl. Voltage-gated calcium channel activity, and Voltage-dependent channel domain superfamily: B7P170_IXOSC, B7P418_IXOSC, B7P419_IXOSC, B7P539_IXOSC, B7P6D7_IXOSC, B7P6U1_IXOSC, B7PAQ5_IXOSC, B7PAT6_IXOSC, B7PGF0_IXOSC, B7PJB1_IXOSC, B7PK07_IXOSC, B7PS14_IXOSC, B7PWW7_IXOSC, B7PWY3_IXOSC, B7PXF2_IXOSC, B7PYX1_IXOSC, B7Q621_IXOSC, B7QA27_IXOSC, B7QGD5_IXOSC, B7QHV2_IXOSC, B7QJG6_IXOSC
Sodium channel complex, and Voltage-gated calcium channel activity: B7P6U1_IXOSC, B7PAQ5_IXOSC, B7PAT6_IXOSC, B7PGF0_IXOSC, B7PK07_IXOSC, B7PWY3_IXOSC, B7PXF2_IXOSC, B7PYX1_IXOSC, B7Q621_IXOSC, B7QGD5_IXOSC, B7QJG6_IXOSC
Voltage-gated calcium channel complex, and Sodium channel complex: B7PAQ5_IXOSC, B7PWY3_IXOSC, B7PXF2_IXOSC, B7PYX1_IXOSC, B7Q621_IXOSC, B7QGD5_IXOSC
Mixed, incl. Protein UNC80, central region, and Regulation of synaptic transmission, GABAergic: B7P418_IXOSC, B7P419_IXOSC, B7P6D7_IXOSC, B7PJB1_IXOSC, B7PS14_IXOSC
Junctophilin, and Endolysosome: B7P9A8_IXOSC, B7PJ89_IXOSC, B7PJ91_IXOSC, B7PXF1_IXOSC, B7QP14_IXOSC
Recycling of eIF2:GDP, and Histidyl-tRNA synthetase: B7P9C4_IXOSC, B7PD37_IXOSC, B7PFZ2_IXOSC, B7PFZ3_IXOSC, B7PJP5_IXOSC, B7PJZ1_IXOSC, B7PTB1_IXOSC, B7PYI8_IXOSC, B7PYI9_IXOSC, B7PZS4_IXOSC, B7Q7G4_IXOSC, B7Q7I2_IXOSC, B7QEH3_IXOSC, B7QFR0_IXOSC
Mixed, incl. Regulation of I-kappaB kinase/NF-kappaB signaling, and Regulation of defense response to fungus: B7P0V3_IXOSC, B7P1Q7_IXOSC, B7P466_IXOSC, B7P4Z2_IXOSC, B7P6I1_IXOSC, B7P7P1_IXOSC, B7P995_IXOSC, B7PBP3_IXOSC, B7PDE5_IXOSC, B7PFB4_IXOSC, B7PGK0_IXOSC, B7PIR9_IXOSC, B7PIV7_IXOSC, B7PJD8_IXOSC, B7PL56_IXOSC, B7PN76_IXOSC, B7PN98_IXOSC, B7PTL1_IXOSC, B7PTQ5_IXOSC, B7PTY8_IXOSC, B7PWC5_IXOSC, B7PWS4_IXOSC, B7PYP8_IXOSC, B7Q0A8_IXOSC, B7Q0C5_IXOSC, B7Q1R2_IXOSC, B7Q3E7_IXOSC, B7Q4K1_IXOSC, B7Q5T0_IXOSC, B7Q628_IXOSC, B7Q662_IXOSC, B7Q7Q7_IXOSC, B7Q7Y3_IXOSC, B7Q8I9_IXOSC, B7Q8V7_IXOSC, B7Q9E9_IXOSC, B7QA97_IXOSC, B7QAL6_IXOSC, B7QBP3_IXOSC, B7QDN8_IXOSC, B7QFC1_IXOSC, B7QJX9_IXOSC, B7QLA3_IXOSC, B7QMD7_IXOSC, B7QMK6_IXOSC
Mixed, incl. Regulation of I-kappaB kinase/NF-kappaB signaling, and MATH/TRAF domain: B7P1Q7_IXOSC, B7P466_IXOSC, B7P4Z2_IXOSC, B7P6I1_IXOSC, B7P7P1_IXOSC, B7P995_IXOSC, B7PBP3_IXOSC, B7PDE5_IXOSC, B7PFB4_IXOSC, B7PIV7_IXOSC, B7PN76_IXOSC, B7PN98_IXOSC, B7PTL1_IXOSC, B7PTQ5_IXOSC, B7PWS4_IXOSC, B7PYP8_IXOSC, B7Q0A8_IXOSC, B7Q0C5_IXOSC, B7Q1R2_IXOSC, B7Q3E7_IXOSC, B7Q4K1_IXOSC, B7Q628_IXOSC, B7Q662_IXOSC, B7Q7Q7_IXOSC, B7Q7Y3_IXOSC, B7Q8I9_IXOSC, B7Q8V7_IXOSC, B7Q9E9_IXOSC, B7QA97_IXOSC, B7QAL6_IXOSC, B7QBP3_IXOSC, B7QJX9_IXOSC, B7QLA3_IXOSC, B7QMD7_IXOSC, B7QMK6_IXOSC
Mixed, incl. Regulation of I-kappaB kinase/NF-kappaB signaling, and MATH/TRAF domain: B7P1Q7_IXOSC, B7P466_IXOSC, B7P4Z2_IXOSC, B7P6I1_IXOSC, B7P7P1_IXOSC, B7P995_IXOSC, B7PBP3_IXOSC, B7PDE5_IXOSC, B7PIV7_IXOSC, B7PN76_IXOSC, B7PN98_IXOSC, B7PTL1_IXOSC, B7PTQ5_IXOSC, B7PWS4_IXOSC, B7PYP8_IXOSC, B7Q0A8_IXOSC, B7Q0C5_IXOSC, B7Q3E7_IXOSC, B7Q4K1_IXOSC, B7Q662_IXOSC, B7Q7Q7_IXOSC, B7Q7Y3_IXOSC, B7Q8V7_IXOSC, B7Q9E9_IXOSC, B7QBP3_IXOSC, B7QJX9_IXOSC, B7QLA3_IXOSC, B7QMK6_IXOSC
Mixed, incl. Regulation of I-kappaB kinase/NF-kappaB signaling, and NOD1/2 Signaling Pathway: B7P1Q7_IXOSC, B7P466_IXOSC, B7P6I1_IXOSC, B7P995_IXOSC, B7PBP3_IXOSC, B7PIV7_IXOSC, B7PN76_IXOSC, B7PN98_IXOSC, B7PTQ5_IXOSC, B7PWS4_IXOSC, B7PYP8_IXOSC, B7Q0A8_IXOSC, B7Q0C5_IXOSC, B7Q3E7_IXOSC, B7Q662_IXOSC, B7Q7Q7_IXOSC, B7Q7Y3_IXOSC, B7Q8V7_IXOSC, B7Q9E9_IXOSC, B7QBP3_IXOSC, B7QLA3_IXOSC, B7QMK6_IXOSC
Regulation of I-kappaB kinase/NF-kappaB signaling, and NOD1/2 Signaling Pathway: B7P1Q7_IXOSC, B7P466_IXOSC, B7P6I1_IXOSC, B7P995_IXOSC, B7PBP3_IXOSC, B7PN98_IXOSC, B7PTQ5_IXOSC, B7PWS4_IXOSC, B7Q0A8_IXOSC, B7Q3E7_IXOSC, B7Q662_IXOSC, B7Q7Y3_IXOSC, B7Q9E9_IXOSC
Tumor necrosis factor receptor binding, and NOD1/2 Signaling Pathway: B7P1Q7_IXOSC, B7P6I1_IXOSC, B7PWS4_IXOSC, B7Q7Y3_IXOSC, B7Q9E9_IXOSC
Myeloid leukocyte mediated immunity, and Regulation of defense response to fungus: B7P466_IXOSC, B7PBP3_IXOSC, B7PTQ5_IXOSC, B7Q0A8_IXOSC, B7Q3E7_IXOSC
Mixed, incl. Zinc finger, Btk motif, and Serine/threonine phosphatases, family 2C, catalytic domain: B7PIV7_IXOSC, B7PYP8_IXOSC, B7Q0C5_IXOSC, B7Q8V7_IXOSC, B7QBP3_IXOSC
Eukaryotic translation initiation factor 2B complex: B7PD37_IXOSC, B7PJZ1_IXOSC, B7PTB1_IXOSC, B7Q7G4_IXOSC, B7QFR0_IXOSC
Mixed, incl. SWIB/MDM2 domain, and Positive regulation of lipid kinase activity: B7PFB4_IXOSC, B7Q628_IXOSC, B7Q8I9_IXOSC, B7QAL6_IXOSC, B7QMD7_IXOSC
Regulation of defense response to fungus, and Toll/interleukin-1 receptor homology (TIR) domain: B7P0V3_IXOSC, B7PGK0_IXOSC, B7PIR9_IXOSC, B7PJD8_IXOSC, B7PL56_IXOSC, B7PTY8_IXOSC, B7PWC5_IXOSC, B7Q5T0_IXOSC, B7QDN8_IXOSC, B7QFC1_IXOSC
TRAF6 mediated NF-kB activation, and Response to tumor cell: B7P0V3_IXOSC, B7PL56_IXOSC, B7PTY8_IXOSC, B7PWC5_IXOSC, B7QFC1_IXOSC
